Heme biosynthesis in Desulfurococcus amylolyticus 1221n

Genome GCF_000020905.1 (Crenarchaeota); 2 of 14 orthologous groups present.

- GlnS, Glutamyl-tRNA synthetase (COG0008; EC 6.1.1.17): DKAM_RS06585 (WP_048058930.1, 589 aa)
- FldA, Protoporphyrinogen IX dehydrogenase (menaquionone) (COG0716; EC 1.3.5.3): DKAM_RS03465 (WP_012608395.1, 158 aa)
Not found in this genome: HemA (COG0373), HemL (COG0001), HemB (COG0113), HemC (COG0181), HemD (COG1587), HemE (COG0407), HemF (COG0408), HemN (COG0635), HemY (COG1232), HemJ (COG1981), HemH (COG0276), CysG2 (COG1648)
